One subsystem of AGORA2 Anaerococcus hydrogenalis ACS 025 V Sch4, a genome-scale metabolic model of Anaerococcus hydrogenalis ACS 025 V Sch4, version 2.01: 10 reactions and 11 genes.

1. acyl-carrier protein synthase, EC 2.7.8.7
   apoprotein + CoA → acyl carrier protein + H+ + adenosine 3,5-bismonophosphate(4-)  (cytosol)
   Genes: HMPREF9246_RS09280 or WP_004818804.1
   MetaNetX MNXR81542

2. pantothenate synthase, EC 6.3.2.1
   beta-alanine + ATP + (R)-Pantoate → AMP + H+ + (R)-Pantothenate + Diphosphate  (cytosol)
   Genes: HMPREF9246_RS00365 or WP_004816166.1
   MetaNetX MNXR4088

3. Pantothenate Kinase, EC 2.7.1.33
   ATP + (R)-Pantothenate → D-4-Phosphopantothenate + ADP + H+  (cytosol)
   Genes: HMPREF9246_RS09175
   Rhea 16376; KEGG R03018; MetaNetX MNXR103050

4. Phosphopantothenate-Cysteine Ligase, EC 6.3.2.-, 6.3.2.5
   D-4-Phosphopantothenate + ATP + L-cysteine → N-((R)-4-Phosphopantothenoyl)-L-cysteine + AMP + H+ + Diphosphate  (cytosol)
   Genes: HMPREF9246_RS02780
   Rhea 25159; KEGG R04230; MetaNetX MNXR103120

5. Phosphopantothenoylcysteine Decarboxylase, EC 4.1.1.36
   N-((R)-4-Phosphopantothenoyl)-L-cysteine + H+ → CO2 + Pantetheine 4-phosphate  (cytosol)
   Genes: (WP_004816440.1 or HMPREF9246_RS02780) and HMPREF9246_RS02780
   Rhea 16796; KEGG R03269; MetaNetX MNXR103098

6. Phosphopantetheine Adenylyltransferase (Ec 2.7.7.3)
   ATP + H+ + Pantetheine 4-phosphate → Dephospho-CoA + Diphosphate  (cytosol)
   Genes: HMPREF9246_RS03195
   MetaNetX MNXR4514

7. Dephospho Coenzyme A Kinase, EC 2.7.1.24
   ATP + Dephospho-CoA → ADP + CoA + H+  (cytosol)
   Genes: coaE [WP_004818837.1] or HMPREF9246_RS09455
   Rhea 18248; KEGG R00130; MetaNetX MNXR97762

8. (R)-4-Phosphopantothenate:L-Cysteine Ligase Ec:6.3.2.5
   D-4-Phosphopantothenate + CTP + L-cysteine → N-((R)-4-Phosphopantothenoyl)-L-cysteine + CMP + H+ + Diphosphate  (cytosol)
   Genes: HMPREF9246_RS02780
   MetaNetX MNXR4400

9. 2 dehydropantoate formaldehyde lyase 3 methyl 2 oxobutanoate forming
   2-Dehydropantoate ⇌ 3-methyl-2-oxobutanoate + formaldehyde  (cytosol)
   Genes: HMPREF9246_RS04565
   MetaNetX MNXR7147

10. 3-methyl-2-oxobutanoate hydroxymethyltransferase, EC 2.1.2.11
   3-methyl-2-oxobutanoate + H2O + 5,10-Methylenetetrahydrofolate → 2-Dehydropantoate + 5,6,7,8-Tetrahydrofolate  (cytosol)
   Genes: HMPREF9246_RS04565
   MetaNetX MNXR3626

Subsystem: CoA synthesis